MapMan bin: Protein biosynthesis > translation elongation > eEF2 mRNA-translocation factor activity > regulatory eEF2 diphthamide-modification > diphthamide biosynthesis co-chaperone (DPH4)
Species: Hordeum vulgare
Database: MapMan bin assignment (PLAZA 5.0)
Identifier: 17.5.2.2.4
Parent bin: Protein biosynthesis > translation elongation > eEF2 mRNA-translocation factor activity > regulatory eEF2 diphthamide-modification

Genes assigned to this bin (1):
- Horvu_MOREX_5H01G396800
